L-arginine biosynthesis in Pseudomonas spelaei

Class: Amino-acid biosynthesis. Proteins placed by automatic annotation (unreviewed entries).

Sub-pathway: N(2)-acetyl-L-ornithine from L-glutamate
Step 1 of 4: amino-acid N-acetyltransferase (EC 2.3.1.1). Genes: argA (GNF76_13445, A0A6I3WB96)
  L-glutamate + acetyl-CoA = N-acetyl-L-glutamate + CoA + H(+) [RHEA:24292]
Step 1 of 4: amino-acid N-acetyltransferase (EC 2.3.1.1); glutamate N-acetyltransferase (EC 2.3.1.35). Genes: argJ (GNF76_01305, A0A6I3VX42)
  L-glutamate + acetyl-CoA = N-acetyl-L-glutamate + CoA + H(+) [RHEA:24292]
  N(2)-acetyl-L-ornithine + L-glutamate = N-acetyl-L-glutamate + L-ornithine [RHEA:15349]
Step 2 of 4: acetylglutamate kinase (EC 2.7.2.8). Genes: argB (GNF76_07055, A0A6I3W9W9)
  N-acetyl-L-glutamate + ATP = N-acetyl-L-glutamyl 5-phosphate + ADP [RHEA:14629]
Step 3 of 4: N-acetyl-gamma-glutamyl-phosphate reductase (EC 1.2.1.38). Genes: argC (GNF76_17695, A0A6I3W966)
  N-acetyl-L-glutamate 5-semialdehyde + phosphate + NADP(+) = N-acetyl-L-glutamyl 5-phosphate + NADPH + H(+) [RHEA:21588]
Step 4 of 4: acetylornithine transaminase (EC 2.6.1.11). Genes: argD (GNF76_23755, A0A6I3WJ88), astC (GNF76_27485, A0A6I3WPE5)
  N(2)-acetyl-L-ornithine + 2-oxoglutarate = N-acetyl-L-glutamate 5-semialdehyde + L-glutamate [RHEA:18049]

Sub-pathway: carbamoyl phosphate from bicarbonate
Step 1 of 1: carbamoyl-phosphate synthase (glutamine-hydrolyzing) (EC 6.3.5.5). Genes: carA (GNF76_16625, A0A6I3WFH2)
  hydrogencarbonate + L-glutamine + 2 ATP + H2O = carbamoyl phosphate + L-glutamate + 2 ADP + phosphate + 2 H(+) [RHEA:18633]
  L-glutamine + H2O = L-glutamate + NH4(+) [RHEA:15889]
Step 1 of 1: carbamoyl-phosphate synthase (glutamine-hydrolyzing) (EC 6.3.5.5); carbamoyl-phosphate synthase (ammonia) (EC 6.3.4.16). Genes: carB (GNF76_16630, A0A6I3W5R8)
  hydrogencarbonate + L-glutamine + 2 ATP + H2O = carbamoyl phosphate + L-glutamate + 2 ADP + phosphate + 2 H(+) [RHEA:18633]
  hydrogencarbonate + NH4(+) + 2 ATP = carbamoyl phosphate + 2 ADP + phosphate + 2 H(+) [RHEA:18029]

Sub-pathway: L-arginine from L-ornithine and carbamoyl phosphate
Step 2 of 3: argininosuccinate synthase (EC 6.3.4.5). Genes: argG (GNF76_00650, A0A6I3W4K9)
  L-citrulline + L-aspartate + ATP = 2-(N(omega)-L-arginino)succinate + AMP + diphosphate + H(+) [RHEA:10932]
Step 3 of 3: argininosuccinate lyase (EC 4.3.2.1). Genes: argH (GNF76_02100, A0A6I3VYP7), argH (GNF76_07310, A0A6I3W095)
  2-(N(omega)-L-arginino)succinate = fumarate + L-arginine [RHEA:24020]
